A KEGG organism pathway
Organism: Hippocampus comes (tiger tail seahorse) (Eukaryotes > Animals > Fishes > other Teleostei)
The steps and any description are KEGG's general ones. This genome's genes are matched to them by orthology.

[Reactions]
Retinal => Retinoate. Retinal + NAD+ + H2O <=> Retinoate + NADH + H+ (R02123, EC 1.2.1.36). Catalysed by retinal dehydrogenase: aldh1a2 (109525955).
Retinoate => all-trans-Retinoyl-beta-glucuronide. Retinoate + UDP-glucuronate <=> all-trans-Retinoyl-beta-glucuronide + UDP (R02902, EC 2.4.1.17). Catalysed by glucuronosyltransferase: 109507597, 109509579, 109512793, 109513910, 109513911, 109513940, 109517098, 109523324, 109525196.
Retinoate => all-trans-18-Hydroxyretinoic acid. Retinoate + [Reduced NADPH---hemoprotein reductase] + Oxygen <=> all-trans-18-Hydroxyretinoic acid + [Oxidized NADPH---hemoprotein reductase] + H2O (R08390, EC 1.14.14.-). Catalysed by cytochrome P450 family 26 subfamily A: cyp26a1 (109529274); cytochrome P450 family 26 subfamily B: cyp26b1 (109506933); cytochrome P450 family 26 subfamily C: cyp26c1 (109510250).
Retinoate => all-trans-4-Hydroxyretinoic acid. Retinoate + [Reduced NADPH---hemoprotein reductase] + Oxygen <=> all-trans-4-Hydroxyretinoic acid + [Oxidized NADPH---hemoprotein reductase] + H2O (R08392, EC 1.14.14.-). Catalysed by cytochrome P450 family 26 subfamily A: cyp26a1; cytochrome P450 family 26 subfamily B: cyp26b1; cytochrome P450 family 26 subfamily C: cyp26c1.
Retinal => Retinoate. Retinal + Oxygen + H2O <=> Retinoate + Hydrogen peroxide (R02125, EC 1.2.3.1). Catalysed by aldehyde oxidase: aox6 (109520227).
11-cis-Retinal <=> 11-cis-Retinol. 11-cis-Retinol + NAD+ <=> 11-cis-Retinal + NADH + H+ (R03048, EC 1.1.1.315, 1.1.1.-). Catalysed by 11-cis-retinol dehydrogenase / 3alpha-hydroxysteroid dehydrogenase: rdh5 (109521663).
9-cis-Retinol <=> 9-cis-Retinal. 9-cis-Retinol + NAD+ <=> 9-cis-Retinal + NADH + H+ (R08382, EC 1.1.1.315). Catalysed by 11-cis-retinol dehydrogenase / 3alpha-hydroxysteroid dehydrogenase: rdh5.
9-cis-Retinal => 9-cis-Retinoic acid. 9-cis-Retinal + Oxygen + H2O <=> 9-cis-Retinoic acid + Hydrogen peroxide (R08384, EC 1.2.3.1). Catalysed by aldehyde oxidase: aox6.
9-cis-Retinal => 9-cis-Retinoic acid. 9-cis-Retinal + NAD+ + H2O <=> 9-cis-Retinoic acid + NADH + H+ (R08385, EC 1.2.1.36). Catalysed by retinal dehydrogenase: aldh1a2.
9-cis-Retinol <=> 9-cis-Retinal. 9-cis-Retinol + NADP+ <=> 9-cis-Retinal + NADPH + H+ (R08383, EC 1.1.1.-). Catalysed by dehydrogenase/reductase SDR family member 4: dhrs4 (109508428).
Retinol <=> Retinal. Retinol + NAD+ <=> Retinal + NADH + H+ (R02124, EC 1.1.1.1, 1.1.1.105). Catalysed by S-(hydroxymethyl)glutathione dehydrogenase / alcohol dehydrogenase: 109522860, 109524414; all-trans-retinol dehydrogenase (NAD+): sdr16c5 (109524163); dehydrogenase/reductase SDR family member 7C: dhrs7cb (109512595), dhrs7ca (109527697).
Retinyl ester => Retinol. Retinyl palmitate + H2O <=> Retinol + Hexadecanoic acid (R02368, EC 3.1.1.-). Catalysed by patatin-like phospholipase domain-containing protein 4: pnpla4 (109507804).
Retinol => all-trans-13,14-Dihydroretinol. all-trans-13,14-Dihydroretinol + Acceptor <=> Retinol + Reduced acceptor (R07163, EC 1.3.99.23). Catalysed by all-trans-retinol 13,14-reductase: retsat.2 (109506812), 109513268.
Retinol <=> Retinal. Retinol + NADP+ <=> Retinal + NADPH + H+ (R08379, EC 1.1.1.300, 1.1.1.-). Catalysed by short-chain dehydrogenase/reductase 3: dhrs3b (109521619); dehydrogenase/reductase SDR family member 4: dhrs4; retinol dehydrogenase 8: 109511292, 109516947; retinol dehydrogenase 13: rdh13 (109526512).
Retinyl ester => 11-cis-Retinol. Retinyl ester + H2O <=> 11-cis-Retinol + Fatty acid (R08388, EC 3.1.1.64). Catalysed by retinoid isomerohydrolase / lutein isomerase: rpe65a (109521243), 109525455.
Retinol => all-trans-3,4-Didehydroretinol. Retinol + 2 Reduced adrenal ferredoxin + 2 H+ + Oxygen <=> all-trans-3,4-Didehydroretinol + 2 Oxidized adrenal ferredoxin + 2 H2O (R11952, EC 1.14.19.53). Catalysed by all-trans-retinol 3,4-desaturase: cyp27c1 (109524630).

Name of this pathway: Retinol metabolism - Hippocampus comes (tiger tail seahorse)
KEGG pathway hcq00830
Class: Metabolism > Metabolism of cofactors and vitamins
